Protein modification > S-glutathionylation
Amborella trichopoda, MapMan bin assignment (PLAZA 5.0)

Identifier: 18.8
Parent bin: Protein modification
Child terms with annotated genes: Protein modification > S-glutathionylation > glutaredoxin (12)

Protein modification > S-glutathionylation > glutaredoxin (12):
ATR0582G265, ATR1091G056, ATR0706G265, ATR0787G009, ATR0706G096, ATR0661G034, ATR0789G117, ATR0706G258, ATR0580G076, ATR0012G017, ATR0602G103, ATR1098G140
